Regulon: LOC104105389 targets
Species: Nicotiana tomentosiformis
Database: PlantRegMap

Genes with the motif in their promoter (569):
LOC104084449, LOC104084640, LOC104084661, LOC104084712, LOC104084842, LOC104084888, LOC104084917, LOC104085124, LOC104085187, LOC104085216, LOC104085225, LOC104085266, LOC104085293, LOC104085380, LOC104085516, LOC104085579, LOC104085603, LOC104085643, LOC104085712, LOC104085714, LOC104085812, LOC104085847, LOC104085851, LOC104085888, LOC104085916,
LOC104085968, LOC104086000, LOC104086120, LOC104086160, LOC104086227, LOC104086252, LOC104086268, LOC104086286, LOC104086418, LOC104086530, LOC104086601, LOC104086671, LOC104086717, LOC104086750, LOC104086821, LOC104087004, LOC104087080, LOC104087091, LOC104087138, LOC104087182, LOC104087282, LOC104087331, LOC104087376, LOC104087439, LOC104087458,
LOC104087606, LOC104087716, LOC104087733, LOC104087741, LOC104087794, LOC104087877, LOC104087963, LOC104088134, LOC104088193, LOC104088341, LOC104088600, LOC104088633, LOC104088635, LOC104088746, LOC104088812, LOC104089313, LOC104089327, LOC104089363, LOC104089480, LOC104089526, LOC104089527, LOC104089532, LOC104089721, LOC104089729, LOC104089743,
LOC104089776, LOC104089795, LOC104089868, LOC104089893, LOC104089965, LOC104089966, LOC104089999, LOC104090004, LOC104090013, LOC104090173, LOC104090272, LOC104090290, LOC104090483, LOC104090514, LOC104090556, LOC104090600, LOC104090680, LOC104090770, LOC104091100, LOC104091147, LOC104091203, LOC104091268, LOC104091380, LOC104091425, LOC104091457,
LOC104091492, LOC104091516, LOC104091636, LOC104091660, LOC104091735, LOC104091868, LOC104091897, LOC104091909, LOC104091967, LOC104091981, LOC104092042, LOC104092097, LOC104092151, LOC104092298, LOC104092303, LOC104092304, LOC104092320, LOC104092356, LOC104092554, LOC104092564, LOC104092590, LOC104092657, LOC104092735, LOC104092824, LOC104092910,
LOC104093169, LOC104093191, LOC104093414, LOC104093615, LOC104093616, LOC104093723, LOC104093735, LOC104093746, LOC104093791, LOC104093827, LOC104093988, LOC104094183, LOC104094185, LOC104094502, LOC104094561, LOC104094565, LOC104094617, LOC104094619, LOC104094665, LOC104094696, LOC104094748, LOC104094837, LOC104094969, LOC104095032, LOC104095272,
LOC104095288, LOC104095399, LOC104095494, LOC104095689, LOC104095794, LOC104095800, LOC104095829, LOC104096082, LOC104096154, LOC104096167, LOC104096219, LOC104096260, LOC104096273, LOC104096299, LOC104096315, LOC104096325, LOC104096327, LOC104096386, LOC104096405, LOC104096465, LOC104096466, LOC104096534, LOC104096537, LOC104096565, LOC104096642,
LOC104096648, LOC104096873, LOC104096972, LOC104096993, LOC104097026, LOC104097093, LOC104097201, LOC104097222, LOC104097236, LOC104097280, LOC104097305, LOC104097396, LOC104097402, LOC104097419, LOC104097452, LOC104097531, LOC104097586, LOC104097587, LOC104097701, LOC104097799, LOC104097809, LOC104097824, LOC104097846, LOC104097918, LOC104097975,
LOC104098059, LOC104098137, LOC104098147, LOC104098321, LOC104098332, LOC104098382, LOC104098385, LOC104098387, LOC104098391, LOC104098480, LOC104098636, LOC104098707, LOC104098739, LOC104098955, LOC104099011, LOC104099219, LOC104099226, LOC104099270, LOC104099328, LOC104099338, LOC104099467, LOC104099506, LOC104099601, LOC104099662, LOC104099734,
LOC104099794, LOC104099802, LOC104099892, LOC104099972, LOC104099993, LOC104100061, LOC104100068, LOC104100069, LOC104100088, LOC104100159, LOC104100190, LOC104100223, LOC104100224, LOC104100262, LOC104100269, LOC104100270, LOC104100474, LOC104100511, LOC104100515, LOC104100549, LOC104100715, LOC104100750, LOC104100812, LOC104100889, LOC104100922,
LOC104101023, LOC104101032, LOC104101082, LOC104101140, LOC104101285, LOC104101293, LOC104101324, LOC104101350, LOC104101462, LOC104101505, LOC104101569, LOC104101644, LOC104101653, LOC104101696, LOC104101746, LOC104101766, LOC104101796, LOC104101827, LOC104101974, LOC104101995, LOC104102038, LOC104102220, LOC104102412, LOC104102446, LOC104102448,
LOC104102542, LOC104102565, LOC104102584, LOC104102650, LOC104102673, LOC104102837, LOC104102911, LOC104102944, LOC104103016, LOC104103066, LOC104103098, LOC104103236, LOC104103677, LOC104103758, LOC104103901, LOC104104019, LOC104104188, LOC104104204, LOC104104206, LOC104104215, LOC104104283, LOC104104318, LOC104104326, LOC104104352, LOC104104376,
LOC104104477, LOC104104532, LOC104104611, LOC104104705, LOC104104712, LOC104104740, LOC104104747, LOC104104748, LOC104104786, LOC104104846, LOC104104867, LOC104104880, LOC104104960, LOC104104986, LOC104105016, LOC104105017, LOC104105107, LOC104105161, LOC104105221, LOC104105227, LOC104105302, LOC104105344, LOC104105455, LOC104105511, LOC104105545,
LOC104105783, LOC104105801, LOC104105838, LOC104105901, LOC104105955, LOC104105962, LOC104105989, LOC104106018, LOC104106040, LOC104106200, LOC104106278, LOC104106474, LOC104106496, LOC104106581, LOC104106668, LOC104106733, LOC104106813, LOC104106885, LOC104106920, LOC104107002, LOC104107233, LOC104107400, LOC104107423, LOC104107439, LOC104107462,
LOC104107667, LOC104107706, LOC104107725, LOC104107837, LOC104107870, LOC104107942, LOC104108007, LOC104108043, LOC104108162, LOC104108216, LOC104108242, LOC104108368, LOC104108423, LOC104108427, LOC104108472, LOC104108487, LOC104108751, LOC104108780, LOC104108823, LOC104108911, LOC104108960, LOC104108962, LOC104109119, LOC104109251, LOC104109264,
LOC104109351, LOC104109498, LOC104109518, LOC104109553, LOC104109588, LOC104109653, LOC104109687, LOC104109696, LOC104109797, LOC104109931, LOC104109998, LOC104110101, LOC104110120, LOC104110152, LOC104110255, LOC104110340, LOC104110390, LOC104110394, LOC104110454, LOC104110557, LOC104110670, LOC104110678, LOC104110713, LOC104110758, LOC104110761,
LOC104110800, LOC104110801, LOC104110811, LOC104110839, LOC104111003, LOC104111068, LOC104111078, LOC104111307, LOC104111436, LOC104111486, LOC104111513, LOC104111521, LOC104111599, LOC104111605, LOC104111961, LOC104111994, LOC104112021, LOC104112205, LOC104112212, LOC104112315, LOC104112330, LOC104112436, LOC104112450, LOC104112474, LOC104112541,
LOC104112552, LOC104112615, LOC104112769, LOC104112920, LOC104112999, LOC104113146, LOC104113183, LOC104113192, LOC104113301, LOC104113302, LOC104113429, LOC104113561, LOC104113595, LOC104113697, LOC104113834, LOC104113836, LOC104113981, LOC104113983, LOC104113990, LOC104114124, LOC104114186, LOC104114264, LOC104114299, LOC104114544, LOC104114587,
LOC104114638, LOC104114639, LOC104114773, LOC104114778, LOC104114794, LOC104114923, LOC104114947, LOC104114956, LOC104114977, LOC104115029, LOC104115032, LOC104115090, LOC104115156, LOC104115279, LOC104115315, LOC104115336, LOC104115448, LOC104115451, LOC104115519, LOC104115542, LOC104115643, LOC104115765, LOC104115938, LOC104116009, LOC104116087,
LOC104116088, LOC104116219, LOC104116356, LOC104116402, LOC104116426, LOC104116556, LOC104116608, LOC104116647, LOC104116719, LOC104116756, LOC104116801, LOC104117052, LOC104117071, LOC104117093, LOC104117160, LOC104117214, LOC104117283, LOC104117316, LOC104117557, LOC104117568, LOC104117688, LOC104117747, LOC104117748, LOC104117840, LOC104117852,
LOC104117900, LOC104117959, LOC104118015, LOC104118196, LOC104118282, LOC104118337, LOC104118451, LOC104118654, LOC104118727, LOC104118739, LOC104118854, LOC104118881, LOC104118928, LOC104119061, LOC104119205, LOC104119208, LOC104119432, LOC104119495, LOC104119497, LOC104119509, LOC104119543, LOC104119713, LOC104119769, LOC104119909, LOC104119973,
LOC104120026, LOC104120050, LOC104120186, LOC104120293, LOC104120305, LOC104120322, LOC104120363, LOC104120386, LOC104120444, LOC104120454, LOC104120505, LOC104120557, LOC104120634, LOC104120709, LOC104120725, LOC104120911, LOC104120945, LOC104120973, LOC104121015, LOC104121029, LOC104121031, LOC104121042, LOC104121150, LOC104121161, LOC104121166,
LOC104121202, LOC104121372, LOC104121397, LOC104121414, LOC104121514, LOC104121521, LOC104121557, LOC104121587, LOC104121593, LOC104121621, LOC104121631, LOC104121699, ndhD, TRNAA-AGC, TRNAD-GUC, TRNAF-GAA, TRNAG-GCC, TRNAL-CAG, TRNAY-GUA
